Protein homeostasis > ubiquitin-proteasome system > ubiquitin-fold protein conjugation > SUMO conjugation (sumoylation) > SUMO E3 ligase activities
Olea europaea, MapMan bin assignment (PLAZA 5.0)

Identifier: 19.2.2.2.4
Parent bin: Protein homeostasis > ubiquitin-proteasome system > ubiquitin-fold protein conjugation > SUMO conjugation (sumoylation)
Child terms with annotated genes: Protein homeostasis > ubiquitin-proteasome system > ubiquitin-fold protein conjugation > SUMO conjugation (sumoylation) > SUMO E3 ligase activities > E3 ligase (SIZ1) (3); Protein homeostasis > ubiquitin-proteasome system > ubiquitin-fold protein conjugation > SUMO conjugation (sumoylation) > SUMO E3 ligase activities > E3 ligase (HPY2/NSE2) (1)

Protein homeostasis > ubiquitin-proteasome system > ubiquitin-fold protein conjugation > SUMO conjugation (sumoylation) > SUMO E3 ligase activities > E3 ligase (SIZ1) (3):
Oeu002457.1, Oeu035058.1, Oeu044858.1

Protein homeostasis > ubiquitin-proteasome system > ubiquitin-fold protein conjugation > SUMO conjugation (sumoylation) > SUMO E3 ligase activities > E3 ligase (HPY2/NSE2) (1):
- Oeu005397.1
